Pathway: Naphthalene degradation - Bordetella genomosp. 8
KEGG pathway bgv00626
Organism: Bordetella genomosp. 8 (Prokaryotes > Bacteria > Betaproteobacteria > Bordetella)
Derived from the reference map by orthology, which does not show that the pathway is active here.
Class: Metabolism > Xenobiotics biodegradation and metabolism

## Reactions
1-Hydroxymethylnaphthalene => 1-Naphthaldehyde. 1-Hydroxymethylnaphthalene + NAD+ <=> 1-Naphthaldehyde + NADH + H+ (R06917, EC 1.1.1.1). Catalysed by S-(hydroxymethyl)glutathione dehydrogenase / alcohol dehydrogenase: CAL12_00930; alcohol dehydrogenase, propanol-preferring: CAL12_14130, CAL12_21225.
(2-Naphthyl)methanol => 2-Naphthaldehyde. (2-Naphthyl)methanol + NAD+ <=> 2-Naphthaldehyde + NADH + H+ (R06927, EC 1.1.1.1). Catalysed by S-(hydroxymethyl)glutathione dehydrogenase / alcohol dehydrogenase: CAL12_00930; alcohol dehydrogenase, propanol-preferring: CAL12_14130, CAL12_21225.
